Folate biosynthesis in unclassified Clostridiales 1 (metagenomic species pangenome msp_1228)
Subsystem of Gut microbiome atlas model msp_1228, a genome-scale metabolic model of unclassified Clostridiales 1 (metagenomic species pangenome msp_1228). It holds 11 reactions.
The model file names no subsystems; reactions are grouped by the subsystem or pathway that their identifiers have in BiGG, VMH, KEGG or MetaCyc, so a group may be only a fragment of its pathway.

reaction | equation | compartment | EC | gene rule | PMID
rxn00302: GTP 7,8-8,9-dihydrolase | H2O + GTP -> Formamidopyrimidine nucleoside triphosphate | cytosol | 3.5.4.16 | - | -
rxn03419: Formamidopyrimidine nucleoside triphosphate 7,8-8,9-dihydrolase | H2O + Formamidopyrimidine nucleoside triphosphate <-> Formate + H+ + 2,5-Diaminopyrimidine nucleoside triphosphate | cytosol | 3.5.4.16 | - | -
rxn03421: GTP 7,8-8,9-dihydrolase | 2,5-Diaminopyrimidine nucleoside triphosphate <-> 2,5-Diamino-6-(5'-triphosphoryl-3',4'-trihydroxy-2'-oxopentyl)- amino-4-oxopyrimidine | cytosol | 3.5.4.16, 6.-.-.- | - | -
rxn03174: 2-Amino-4-hydroxy-6-(erythro-1,2,3-trihydroxypropyl) | 2,5-Diamino-6-(5'-triphosphoryl-3',4'-trihydroxy-2'-oxopentyl)- amino-4-oxopyrimidine -> H2O + 7,8-Dihydroneopterin 3'-triphosphate | cytosol | 3.5.4.16 | - | -
rxn03167: 2-Amino-4-hydroxy-6-(erythro-1,2,3-trihydroxypropyl) | 3 H2O + 7,8-Dihydroneopterin 3'-triphosphate -> 3 Phosphate + 3 H+ + Dihydroneopterin | cytosol | 3.1.3.1 | - | -
rxn02504: 2-Amino-4-hydroxy-6-(D-erythro-1,2,3-trihydroxypropyl)-7,8- | Dihydroneopterin <-> Glycolaldehyde + 6-hydroxymethyl dihydropterin | cytosol | 4.1.2.25 | - | -
rxn02200: 2-Amino-4-hydroxy-6-hydroxymethyl-7,8-dihydropteridine:4- | ABEE + 6-hydroxymethyl dihydropterin -> H2O + Dihydropteroate | cytosol | 2.5.1.15 | - | -
rxn01603: 7,8-dihydropteroate:L-glutamate ligase (ADP-forming) | ATP + L-Glutamate + Dihydropteroate -> ADP + Phosphate + H+ + Dihydrofolate | cytosol | 6.3.2.12, 6.3.2.17 | - | -
rxn02503: ATP:2-amino-4-hydroxy-6-hydroxymethyl-7,8-dihydropteridine | ATP + 6-hydroxymethyl dihydropterin -> AMP + 2-Amino-4-hydroxy-6-hydroxymethyl-7-8-dihydropteridinediphosphate | cytosol | 2.7.6.3 | - | -
rxn02201: 2-Amino-4-hydroxy-6-hydroxymethyl-7,8-dihydropteridine- | ABEE + 2-Amino-4-hydroxy-6-hydroxymethyl-7-8-dihydropteridinediphosphate -> PPi + Dihydropteroate | cytosol | 2.5.1.15 | - | -
rxn00689: Tetrahydrofolate:L-glutamate gamma-ligase (ADP-forming) | ATP + L-Glutamate + Tetrahydrofolate -> ADP + Phosphate + H+ + THF-L-glutamate | cytosol | 6.3.2.17 | - | -